# Protein biosynthesis > ribosome biogenesis > large ribosomal subunit (LSU) > LSU proteome > component RPP0

Organism: Allium sativum
Source: MapMan bin assignment (PLAZA 5.0)

Genes assigned to this bin (4):
Asa5G02054 Asa8G00712 Asa4G05789 Asa5G06026

Identifier: 17.1.2.1.45
Parent bin: Protein biosynthesis > ribosome biogenesis > large ribosomal subunit (LSU) > LSU proteome
